One subsystem of AGORA2 Blautia faecis ERR2221099, a genome-scale metabolic model of Blautia faecis ERR2221099, version 2.01: 46 reactions and 35 genes.

reaction | equation | compartment | EC | gene rule | PMID
2,3-Cyclic UMP 3-nucleotidohydrolase | 2,3-cyclic UMP(1-) + Water → 3-UMP(2-) + proton | cytosol | 3.1.4.16 | ERR2221099.contigs.RAST.CDS.2768 | -
2,3-Cyclic CMP 3-nucleotidohydrolase | 2,3-Cyclic CMP + Water → 3-cmp + proton | cytosol | 3.1.4.16 | ERR2221099.contigs.RAST.CDS.2768 | -
2,3-Cyclic AMP 3-nucleotidohydrolase | 2,3-Cyclic AMP + Water → 3-AMP(2-) + proton | cytosol | 3.1.4.16 | ERR2221099.contigs.RAST.CDS.2768 | -
2,3-Cyclic GMP 3-nucleotidohydrolase | 2,3-Cyclic GMP + Water → 3-GMP + proton | cytosol | 3.1.4.16 | ERR2221099.contigs.RAST.CDS.2768 | -
Adenylate Kinase | AMP + ATP ⇌ 2 ADP | cytosol | 2.7.4.3 | ERR2221099.contigs.RAST.CDS.1614 | -
ADPribose Diphosphatase | ADPribose + Water → AMP + 2 proton + alpha-D-Ribose 5-phosphate | cytosol | 3.6.1.13 | ERR2221099.contigs.RAST.CDS.3024 | -
Adenylosuccinate Synthase | L-aspartate + GTP + IMP → N6-(1,2-Dicarboxyethyl)-AMP + GDP + 2 proton + hydrogenphosphate | cytosol | 6.3.4.4 | ERR2221099.contigs.RAST.CDS.487 or ERR2221099.contigs.RAST.CDS.1487 or ERR2221099.contigs.RAST.CDS.2684 | -
3, 5-Bisphosphate Nucleotidase | Water + adenosine 3,5-bismonophosphate(4-) → AMP + hydrogenphosphate | cytosol | 3.1.3.7, 3.1.3.97 | - | -
ATPcytidine 5-Phosphotransferase | ATP + Cytidine → ADP + CMP + proton | cytosol | 2.7.1.213, 2.7.1.48 | (ERR2221099.contigs.RAST.CDS.1836 or ERR2221099.contigs.RAST.CDS.1837) or ERR2221099.contigs.RAST.CDS.1262 | -
cytidine kinase (GTP) | Cytidine + GTP → CMP + GDP + proton | cytosol | 2.7.1.213, 2.7.1.48 | (ERR2221099.contigs.RAST.CDS.1837 or ERR2221099.contigs.RAST.CDS.1836) or ERR2221099.contigs.RAST.CDS.1262 | -
ITPcytidine 5-phosphotransferase | Cytidine + ITP(3-) → CMP + proton + IDP(3-) | cytosol | 2.7.4.14 | ERR2221099.contigs.RAST.CDS.2782 or ERR2221099.contigs.RAST.CDS.3298 or ERR2221099.contigs.RAST.CDS.1009 or ERR2221099.contigs.RAST.CDS.3549 or ERR2221099.contigs.RAST.CDS.2035 or ERR2221099.contigs.RAST.CDS.974 or ERR2221099.contigs.RAST.CDS.1355 | -
Cytidylate Kinase (CMP) | ATP + CMP ⇌ ADP + CDP | cytosol | 2.7.4.14, 2.7.4.25 | ERR2221099.contigs.RAST.CDS.3298 or ERR2221099.contigs.RAST.CDS.1009 or ERR2221099.contigs.RAST.CDS.2782 or ERR2221099.contigs.RAST.CDS.3549 or ERR2221099.contigs.RAST.CDS.2035 or ERR2221099.contigs.RAST.CDS.974 or ERR2221099.contigs.RAST.CDS.1355 | -
Cytidylate Kinase (dCMP) | ATP + dCMP ⇌ ADP + dCDP | cytosol | 2.7.4.13, 2.7.4.14, 2.7.4.25 | ERR2221099.contigs.RAST.CDS.3298 or ERR2221099.contigs.RAST.CDS.1009 or ERR2221099.contigs.RAST.CDS.2782 or ERR2221099.contigs.RAST.CDS.3549 or ERR2221099.contigs.RAST.CDS.974 or ERR2221099.contigs.RAST.CDS.2035 or ERR2221099.contigs.RAST.CDS.1355 | -
Deoxyguanylate Kinase (dGMP:ATP) | ATP + dGMP ⇌ ADP + dGDP | cytosol | 2.7.4.12, 2.7.4.13, 2.7.4.8 | ERR2221099.contigs.RAST.CDS.1928 or ERR2221099.contigs.RAST.CDS.549 | -
Deoxyuridine Kinase (ATP:Deoxyuridine) | ATP + Deoxyuridine → ADP + dUMP + proton | cytosol | 2.7.1.145, 2.7.1.21 | ERR2221099.contigs.RAST.CDS.571 | -
Thymidylate Synthase | dUMP + 5,10-Methylenetetrahydrofolate → 7,8-Dihydrofolate + dTMP | cytosol | 2.1.1.45 | ERR2221099.contigs.RAST.CDS.856 | -
DTMP Kinase | ATP + dTMP → ADP + dTDP | cytosol | 2.7.4.12, 2.7.4.13, 2.7.4.9 | - | -
Nucleoside-Diphosphate Kinase (ATP:dTDP) | ATP + dTDP ⇌ ADP + dTTP | cytosol | 2.7.4.6 | - | -
Deoxyuridine Phosphorylase | Deoxyuridine + hydrogenphosphate ⇌ 2-Deoxy-D-ribose 1-phosphate + uracil | cytosol | 2.4.2.1, 2.4.2.2, 2.4.2.3, 2.4.2.4 | ERR2221099.contigs.RAST.CDS.1834 | -
IMP Dehydrogenase | Water + IMP + Nicotinamide adenine dinucleotide → proton + Nicotinamide adenine dinucleotide - reduced + Xanthosine 5-phosphate | cytosol | 1.1.1.205 | ERR2221099.contigs.RAST.CDS.2588 or ERR2221099.contigs.RAST.CDS.3592 | -
GMP Synthase | ATP + L-glutamine + Water + Xanthosine 5-phosphate → AMP + L-glutamate + GMP + 2 proton + Diphosphate | cytosol | 6.3.5.2 | ERR2221099.contigs.RAST.CDS.1543 | -
Guanylate Kinase (GMP:ATP) | ATP + GMP ⇌ ADP + GDP | cytosol | 2.7.4.8 | ERR2221099.contigs.RAST.CDS.1928 or ERR2221099.contigs.RAST.CDS.549 | -
guanylate kinase (GMPdATP) | dATP + GMP ⇌ dADP + GDP | cytosol | 2.7.4.8 | ERR2221099.contigs.RAST.CDS.1928 or ERR2221099.contigs.RAST.CDS.549 | -
ATP:AMP Phosphotransferase Ec:2.7.4.11 | ATP + dAMP(2-) ⇌ ADP + dADP | cytosol | 2.7.4.11 | ERR2221099.contigs.RAST.CDS.1614 | -
5-Nucleotidase (GMP) | GMP + Water → Guanosine + hydrogenphosphate | cytosol | 3.1.3.5 | ERR2221099.contigs.RAST.CDS.1220 | -
5-Nucleotidase (XMP) | Water + Xanthosine 5-phosphate → hydrogenphosphate + xanthosine | cytosol | 3.1.3.5 | ERR2221099.contigs.RAST.CDS.1220 | -
Purine-Nucleoside Phosphorylase (Xanthosine) | hydrogenphosphate + xanthosine ⇌ alpha-D-Ribose 1-phosphate + Xanthine | cytosol | 2.4.2.-, 2.4.2.1 | ERR2221099.contigs.RAST.CDS.1834 | -
Purine-Nucleoside Phosphorylase (Adenosine) | Adenosine + hydrogenphosphate ⇌ Adenine + alpha-D-Ribose 1-phosphate | cytosol | 2.4.2.1 | ERR2221099.contigs.RAST.CDS.1834 | -
adenine deaminase | Adenine + Water + proton → Hypoxanthine + Ammonium | cytosol | 3.5.4.2 | ERR2221099.contigs.RAST.CDS.3108 | -
hypoxanthine dehydrogenase | Water + Hypoxanthine + Nicotinamide adenine dinucleotide → proton + Nicotinamide adenine dinucleotide - reduced + Xanthine | cytosol | 1.17.1.4 | (ERR2221099.contigs.RAST.CDS.1516 or ERR2221099.contigs.RAST.CDS.1512) or (ERR2221099.contigs.RAST.CDS.3296 or ERR2221099.contigs.RAST.CDS.1511) or ERR2221099.contigs.RAST.CDS.1510 | -
Nucleoside-Diphosphate Kinase (ATP:GDP) | ATP + GDP ⇌ ADP + GTP | cytosol | 2.7.4.6 | - | -
Nucleoside-Diphosphate Kinase (ATP:UDP) | ATP + UDP ⇌ ADP + UTP | cytosol | 2.7.4.6 | - | -
CTP Synthase (NH3) | ATP + Ammonium + UTP → ADP + CTP + 2 proton + hydrogenphosphate | cytosol | 6.3.4.2 | ERR2221099.contigs.RAST.CDS.525 | -
ribonucleoside-triphosphate reductase (CTP) | CTP + Reduced thioredoxin → dCTP + Water + Oxidized thioredoxin | cytosol | 1.17.4.2 | ERR2221099.contigs.RAST.CDS.2731 | -
UTPcytidine 5-phosphotransferase | Cytidine + UTP → CMP + proton + UDP | cytosol | 2.7.1.48 | (ERR2221099.contigs.RAST.CDS.1837 or ERR2221099.contigs.RAST.CDS.1836) or ERR2221099.contigs.RAST.CDS.1262 | -
ribonucleoside-triphosphate reductase (UTP) | Reduced thioredoxin + UTP → dUTP + Water + Oxidized thioredoxin | cytosol | 1.17.4.2 | ERR2221099.contigs.RAST.CDS.2731 | -
5-Nucleotidase (dAMP) | dAMP(2-) + Water → 2-deoxyadenosine + hydrogenphosphate | cytosol | 3.1.3.5, 3.1.3.89 | ERR2221099.contigs.RAST.CDS.1220 | -
Deoxyadenosine Deaminase | 2-deoxyadenosine + Water + proton → Deoxyinosine + Ammonium | cytosol | 3.5.4.4 | ERR2221099.contigs.RAST.CDS.1831 | -
5-Nucleotidase (AMP) | AMP + Water → Adenosine + hydrogenphosphate | cytosol | 3.1.3.5 | ERR2221099.contigs.RAST.CDS.1220 | -
5-Nucleotidase (dGMP) | dGMP + Water → Deoxyguanosine + hydrogenphosphate | cytosol | 3.1.3.5, 3.1.3.89 | ERR2221099.contigs.RAST.CDS.1220 | -
ribonucleoside-triphosphate reductase (ATP) | ATP + Reduced thioredoxin → dATP + Water + Oxidized thioredoxin | cytosol | 1.17.4.2 | ERR2221099.contigs.RAST.CDS.2731 | -
ribonucleoside-triphosphate reductase (GTP) | GTP + Reduced thioredoxin → dGTP + Water + Oxidized thioredoxin | cytosol | 1.17.4.2 | ERR2221099.contigs.RAST.CDS.2731 | -
Nucleoside triphosphate tripolyhydrolase | dGTP + Water → Deoxyguanosine + triphosphate(5-) | cytosol | 3.1.5.1 | ERR2221099.contigs.RAST.CDS.1257 | -
adenylate kinase (Inorganic triphosphate) | AMP + triphosphate(5-) ⇌ ADP + Diphosphate | cytosol | 2.7.4.3 | ERR2221099.contigs.RAST.CDS.1614 | -
Thymidine Kinase (ATP:Thymidine) | ATP + Thymidine → ADP + dTMP + proton | cytosol | 2.7.1.145, 2.7.1.21 | ERR2221099.contigs.RAST.CDS.571 | -
UMP Kinase | ATP + UMP ⇌ ADP + UDP | cytosol | 2.7.4.14, 2.7.4.22, 2.7.4.4 | - | -

Subsystem: Nucleotide interconversion